IMP biosynthesis via salvage pathway in Mesobacillus selenatarsenatis SF-1

Class: Purine metabolism. Proteins placed by automatic annotation (unreviewed entries).

Sub-pathway: IMP from hypoxanthine
Step 1 of 1: hypoxanthine phosphoribosyltransferase (EC 2.4.2.8). Genes: SAMD00020551_0048 (A0A0A8WYX9)
  IMP + diphosphate = hypoxanthine + 5-phospho-alpha-D-ribose 1-diphosphate [RHEA:17973]
  GMP + diphosphate = guanine + 5-phospho-alpha-D-ribose 1-diphosphate [RHEA:25424]
